AGORA2 Collinsella aerofaciens ERR2230112: Vitamin B12 metabolism
Organism: Collinsella aerofaciens ERR2230112
24 reactions and 10 genes.

1. Cobinamide adenyltransferase, EC 2.5.1.17
   ATP + Cobinamide + H+ <-> Adenosyl cobinamide + triphosphate(5-)  (cytosol)
   Genes: ERR2230112.contigs.RAST.CDS.1373
   MetaNetX MNXR81868

2. Adenosyl cobinamide kinase, EC 2.7.1.156
   Adenosyl cobinamide + ATP -> Adenosyl cobinamide phosphate + ADP + H+  (cytosol)
   Genes: ERR2230112.contigs.RAST.CDS.1367
   MetaNetX MNXR81559

3. Adenosyl cobinamide phosphate guanyltransferase, EC 2.7.1.156
   Adenosyl cobinamide phosphate + GTP + H+ -> Adenosine-GDP-cobinamide + Diphosphate  (cytosol)
   Genes: ERR2230112.contigs.RAST.CDS.1367
   MetaNetX MNXR356

4. Adenosylcobalamin 5-phosphate synthase, EC 3.1.3.73
   Adenosine-GDP-cobinamide + N1-(alpha-D-ribosyl)-5,6-dimethylbenzimidazole -> Adenosylcobalamin + GMP + H+  (cytosol)
   Genes: ERR2230112.contigs.RAST.CDS.1368
   MetaNetX MNXR81563

5. Adenosyl cobinamide kinase (GTP), EC 2.7.1.156
   Adenosyl cobinamide + GTP -> Adenosyl cobinamide phosphate + GDP + H+  (cytosol)
   Genes: ERR2230112.contigs.RAST.CDS.1367
   MetaNetX MNXR85460

6. precorrin-8X methylmutase, EC 5.4.1.2
   cobalt-precorrin 8 <-> Cobyrinate  (cytosol)
   Genes: ERR2230112.contigs.RAST.CDS.1374
   MetaNetX MNXR82041

7. Oxygen Independent coproporphyrinogen-III oxidase, EC 1.3.99.22
   2 S-Adenosyl-L-methionine + Coproporphyrinogen III -> 2 CO2 + 2 5-Deoxyadenosine + 2 L-methionine + Protoporphyrinogen IX  (cytosol)
   MetaNetX MNXR1273

8. protoporphyrinogen oxidase (anaerobic), EC 1.3.3.4
   3 Fumarate + Protoporphyrinogen IX -> Protoporphyrin + 3 Succinate  (cytosol)
   MetaNetX MNXR69778

9. cob(I)yrinic acid a,c-diamide adenosyltransferase, EC 2.5.1.17
   ATP + Cob(I)yrinate a,c diamide + H+ -> Adenosyl cobyrinate diamide + triphosphate(5-)  (cytosol)
   Genes: ERR2230112.contigs.RAST.CDS.1373
   MetaNetX MNXR82082

10. adenosylcobyric acid synthase (glutamine-hydrolysing), EC 6.3.5.10
   Adenosyl cobyrinate diamide + 4 ATP + 4 L-glutamine + 4 H2O -> adenosyl-cobyric acid + 4 ADP + 4 L-glutamate + 4 H+ + 4 phosphate  (cytosol)
   Genes: ERR2230112.contigs.RAST.CDS.1372
   MetaNetX MNXR81554

11. adenosylcobinamide-phosphate synthase, EC 6.3.1.10
   adenosyl-cobyric acid + 1-Aminopropan-2-ol + ATP -> Adenosyl cobinamide + ADP + H+ + phosphate  (cytosol)
   Genes: ERR2230112.contigs.RAST.CDS.1370
   MetaNetX MNXR81553

12. adenosylcobinamide-phosphate synthase, EC 6.3.1.10
   adenosyl-cobyric acid + D-1-Aminopropan-2-ol O-phosphate + ATP -> Adenosyl cobinamide phosphate + ADP + H+ + phosphate  (cytosol)
   Genes: ERR2230112.contigs.RAST.CDS.1370
   MetaNetX MNXR469

13. precorrin-3B C17-methyltransferase, EC 2.1.1.131
   S-Adenosyl-L-methionine + Precorrin 3B -> S-Adenosyl-L-homocysteine + 3 H+ + Precorrin 4  (cytosol)
   Genes: ERR2230112.contigs.RAST.CDS.1363
   MetaNetX MNXR4114

14. precorrin-4 C11-methyltransferase, EC 2.1.1.133
   S-Adenosyl-L-methionine + Precorrin 4 -> S-Adenosyl-L-homocysteine + H+ + Precorrin 5  (cytosol)
   Genes: ERR2230112.contigs.RAST.CDS.1359
   MetaNetX MNXR4113

15. precorrin-8X methylmutase, EC 5.4.1.2
   H+ + Precorrin 8 -> Hydrogenobyrinate  (cytosol)
   Genes: ERR2230112.contigs.RAST.CDS.1374
   MetaNetX MNXR83577

16. alpha-ribazole 5-phosphate phosphatase, EC 3.1.3.-
   N1-(5-Phospho-alpha-D-ribosyl)-5,6-dimethylbenzimidazole + H2O -> phosphate + N1-(alpha-D-ribosyl)-5,6-dimethylbenzimidazole  (cytosol)
   MetaNetX MNXR4671

17. uroporphyrinogen methyltransferase, EC 2.1.1.107
   2 S-Adenosyl-L-methionine + Uroporphyrinogen III -> 2 S-Adenosyl-L-homocysteine + dihydrosirohydrochlorin + H+  (cytosol)
   MetaNetX MNXR5286

18. precorrin-2 C20-methyltransferase, EC 2.1.1.130
   S-Adenosyl-L-methionine + dihydrosirohydrochlorin -> S-Adenosyl-L-homocysteine + H+ + Precorrin 3 A  (cytosol)
   Genes: ERR2230112.contigs.RAST.CDS.1361
   MetaNetX MNXR4115

19. sirohydrochlorin dehydrogenase (NAD), EC 1.3.1.76, 2.1.1.107
   dihydrosirohydrochlorin + NAD+ -> H+ + NADH + sirohydrochlorin  (cytosol)
   MetaNetX MNXR69898

20. sirohydrochlorin cobaltochelatase, irreversible, EC 4.99.1.3
   Co2+ + sirohydrochlorin -> cobalt-precorrin 2 + H+  (cytosol)
   Genes: ERR2230112.contigs.RAST.CDS.1357
   MetaNetX MNXR85382

21. precorrin-2 C20-methyltransferase, EC 2.1.1.130
   S-Adenosyl-L-methionine + cobalt-precorrin 2 -> S-Adenosyl-L-homocysteine + cobalt-precorrin 3 + H+  (cytosol)
   Genes: ERR2230112.contigs.RAST.CDS.1361
   MetaNetX MNXR82029

22. precorrin-3B C17-methyltransferase, EC 2.1.1.131
   S-Adenosyl-L-methionine + cobalt-precorrin 3 -> S-Adenosyl-L-homocysteine + cobalt-precorrin 4  (cytosol)
   Genes: ERR2230112.contigs.RAST.CDS.1363
   MetaNetX MNXR68567

23. precorrin-4 C11-methyltransferase, EC 2.1.1.133
   S-Adenosyl-L-methionine + cobalt-precorrin 4 -> S-Adenosyl-L-homocysteine + cobalt-precorrin 5 + H+  (cytosol)
   Genes: ERR2230112.contigs.RAST.CDS.1359
   MetaNetX MNXR68568

24. sirohydrochlorin ferrochelatase, EC 2.1.1.107, 1.3.1.76, 4.99.1.4
   Fe2+ + sirohydrochlorin -> 3 H+ + Siroheme  (cytosol)
   MetaNetX MNXR69900